Proline biosynthesis in Halovivax ruber XH-70

Genome GCF_000328525.1 (Euryarchaeota); 1 of 4 orthologous groups present.

- OCDMu, Ornithine cyclodeaminase (COG2423; EC 4.3.1.12): HALRU_RS01805 (WP_015299714.1, 340 aa), HALRU_RS13080 (WP_015301864.1, 330 aa)
  L-ornithine = L-proline + NH4(+)
Not found in this genome: ProB (COG0263), ProA (COG0014), ProC (COG0345)
